# C5-Branched dibasic acid metabolism - Cronobacter universalis
KEGG pathway cui00660
Organism: Cronobacter universalis (Prokaryotes > Bacteria > Enterobacteria > Cronobacter)
Projected from a reference pathway through KEGG orthologs, so not all of it need apply to this organism.
Class: Metabolism > Carbohydrate metabolism

[Isoleucine biosynthesis, pyruvate => 2-oxobutanoate (module M00535, partly present)]
Step 1: Pyruvate => (R)-2-Methylmalate. Reaction R07399. No gene is listed for this step.
Step 2: (R)-2-Methylmalate <=> 2-Methylmaleate. (R)-2-Methylmalate <=> 2-Methylmaleate + H2O (R03896, EC 4.2.1.35). Catalysed by 3-isopropylmalate/(R)-2-methylmalate dehydratase large subunit: AFK65_03510; 3-isopropylmalate/(R)-2-methylmalate dehydratase small subunit: leuD (AFK65_03505).
Step 3: 2-Methylmaleate <=> D-erythro-3-Methylmalate. 2-Methylmaleate + H2O <=> D-erythro-3-Methylmalate (R03898, EC 4.2.1.35). Catalysed by 3-isopropylmalate/(R)-2-methylmalate dehydratase large subunit: AFK65_03510; 3-isopropylmalate/(R)-2-methylmalate dehydratase small subunit: leuD.
Step 4: D-erythro-3-Methylmalate <=> 2-Oxobutanoate. 2-Oxobutanoate + CO2 + NADH + H+ <=> D-erythro-3-Methylmalate + NAD+ (R00994, EC 1.1.1.85). Catalysed by 3-isopropylmalate dehydrogenase: AFK65_03515.

[Further reactions]
Pyruvate => (S)-2-Acetolactate. (S)-2-Acetolactate + CO2 <=> 2 Pyruvate (R00226, EC 2.2.1.6). Catalysed by acetolactate synthase I/II/III large subunit: AFK65_03530, AFK65_00845, AFK65_14050; acetolactate synthase I/III small subunit: ilvH (AFK65_03535); acetolactate synthase II small subunit: ilvM (AFK65_00850).
(S)-2-Acetolactate => (R)-Acetoin. (S)-2-Acetolactate <=> (R)-Acetoin + CO2 (R02948, EC 4.1.1.5). Catalysed by acetolactate decarboxylase: AFK65_14055.
Itaconate <=> Itaconyl-CoA. ATP + Itaconate + CoA <=> ADP + Orthophosphate + Itaconyl-CoA (R02404, EC 6.2.1.5). Catalysed by succinyl-CoA synthetase alpha subunit: AFK65_06130; succinyl-CoA synthetase beta subunit: sucC (AFK65_06125).

[Compounds on the reference map, across all species]
Pyruvate; Acetyl-CoA; L-Glutamate; 2-Oxoglutarate; Acetate; Glyoxylate; Propanoyl-CoA; 2-Oxobutanoate; cis-Aconitate; Itaconate; Itaconyl-CoA; 4-Methylene-L-glutamate; (R)-Acetoin; (3S)-Citramalyl-CoA; 4-Methylene-L-glutamine; Mesaconate; 2-Methylmaleate; trans-Aconitate; (R)-2-Methylmalate; (S)-2-Methylmalate; 2-Hydroxyglutarate; Propanoyl phosphate; L-threo-3-Methylaspartate; (S)-2-Acetolactate; L-erythro-3-Methylmalyl-CoA; 2-Methylfumaryl-CoA; L-threo-3-Methylmalate; Methyloxaloacetate; D-threo-3-Methylmalate; D-erythro-3-Methylmalate; Parapyruvate; 4-Hydroxy-4-methylglutamate; 4-Methylene-2-oxoglutarate; 4-Methyl-L-glutamate; 2-Hydroxyparaconate

[Related pathways]
Glycolysis / Gluconeogenesis; Citrate cycle (TCA cycle); Alanine, aspartate and glutamate metabolism; Valine, leucine and isoleucine biosynthesis; Pyruvate metabolism; Propanoate metabolism; Nicotinate and nicotinamide metabolism
